Pathway: Quorum sensing - Aliarcobacter faecis
KEGG pathway afc02024
Organism: Aliarcobacter faecis (Prokaryotes > Bacteria > Campylobacterota > Aliarcobacter)
Projected from a reference pathway through KEGG orthologs, so not all of it need apply to this organism.
Class: Cellular Processes > Cellular community - prokaryotes

Interactions and regulation (reference wiring, genes placed by orthology)
- AFAEC_0726 [qseC] activates AFAEC_0727 [qseB] by phosphorylation.
- luxS is linked to R-THMF (relation type not given).

Genes
- luxS (AFAEC_2133): S-ribosylhomocysteine lyase [K07173; EC 4.4.1.21]
- trpE (AFAEC_1559): anthranilate synthase component I [K01657; EC 4.1.3.27]
- trpG (AFAEC_0294): anthranilate phosphoribosyltransferase / anthranilate synthase component II, TrpG subunit [K01658; EC 4.1.3.27]
- aroG (AFAEC_2046): 2-dehydro-3-deoxyphosphoheptonate aldolase (DAHP synthetase, class II) [K01626; EC 2.5.1.54]
- AFAEC_0726: two-component system sensor histidine kinase QseC [K07645; EC 2.7.13.3]
- AFAEC_0727: two-component system response regulator QseB [K07666]
- AFAEC_1903: two-component system response regulator c-di-GMP phosphodiesterase, RpfG family [K13815]
- ribA (AFAEC_1268): GTP cyclohydrolase II [K01497; EC 3.5.4.25]
- AFAEC_a0012: GTP cyclohydrolase II / phosphoribosyl-AMP cyclohydrolase [K01497; EC 3.5.4.25]
- ribD (AFAEC_2023): diaminohydroxyphosphoribosylaminopyrimidine deaminase / 5-amino-6-(5-phosphoribosylamino)uracil reductase [K11752; EC 3.5.4.26, 1.1.1.193]
- AFAEC_0031: RND family efflux system, outer membrane channel protein, TolC family [K18139]
- AFAEC_0125: RND family efflux system, outer membrane channel protein, TolC family [K18139]
- AFAEC_0711: outer membrane efflux protein, TolC family [K18139]
- AFAEC_2140: extracellular solute-binding protein [K02035]
- AFAEC_2053: dipeptide/oligopeptide/nickel ABC transporter, permease protein [K02033]
- AFAEC_1413: ABC transporter, permease protein [K02034]
- AFAEC_0313: putative dipeptide/oligopeptide/nickel ABC transporter, ATP-binding protein [K02031]
- AFAEC_0685: ABC transporter, ATP-binding protein [K02032]
- oxaA (AFAEC_1707): membrane protein insertase, YidC/Oxa1 family [K03217]
- secE (AFAEC_0324): preprotein translocase SecYEG, SecE subunit [K03073]
- secG (AFAEC_0055): preprotein translocase SecYEG, SecG subunit [K03075]
- secY (AFAEC_1488): preprotein translocase SecYEG, SecY subunit [K03076]
- yajC (AFAEC_1821): preprotein translocase subunit YajC [K03210]
- secA (AFAEC_0967): preprotein translocase, SecA subunit [K03070; EC 7.4.2.8]
- ftsY (AFAEC_1418): cell division protein FtsY [K03110]
- ffh (AFAEC_0358): signal recognition particle protein [K03106; EC 3.6.5.4]
